Pathway: Biotin metabolism - Corynebacterium appendicis
KEGG pathway capp00780
Organism: Corynebacterium appendicis (Prokaryotes > Bacteria > Actinomycetota > Corynebacterium)
Genes are placed on KEGG's reference pathway by orthology. The organism may not use every step.
Class: Metabolism > Metabolism of cofactors and vitamins

## Reactions
* 3-Ketoglutaryl-[acp] methyl ester => 3-Hydroxyglutaryl-[acp] methyl ester. 3-Ketoglutaryl-[acp] methyl ester + NADPH + H+ <=> 3-Hydroxyglutaryl-[acp] methyl ester + NADP+ (R10116, EC 1.1.1.100). Catalysed by 3-oxoacyl-[acyl-carrier protein] reductase: fabG2 (CAPP_08135).
* 3-Ketopimeloyl-[acp] methyl ester => 3-Hydroxypimeloyl-[acp] methyl ester. 3-Ketopimeloyl-[acp] methyl ester + NADPH + H+ <=> 3-Hydroxypimeloyl-[acp] methyl ester + NADP+ (R10120, EC 1.1.1.100). Catalysed by 3-oxoacyl-[acyl-carrier protein] reductase: fabG2.
* Dethiobiotin => Biotin. Dethiobiotin + Sulfur donor + 2 S-Adenosyl-L-methionine + 2 e- + 2 H+ <=> Biotin + 2 L-Methionine + 2 5'-Deoxyadenosine (R01078, EC 2.8.1.6). Catalysed by biotin synthase: bioB (CAPP_00035).
* Biotin => Biotinyl-5'-AMP. ATP + Biotin <=> Diphosphate + Biotinyl-5'-AMP (R01074, EC 6.3.4.15). Catalysed by BirA family transcriptional regulator, biotin operon repressor / biotin---[acetyl-CoA-carboxylase] ligase: birA (CAPP_02400).
* Biotinyl-5'-AMP => Holo-[carboxylase]. Biotinyl-5'-AMP + Apo-[carboxylase] <=> AMP + Holo-[carboxylase] (R05145, EC 6.3.4.15). Catalysed by BirA family transcriptional regulator, biotin operon repressor / biotin---[acetyl-CoA-carboxylase] ligase: birA.
